DUMP biosynthesis in Devosia chinhatensis

Class: Pyrimidine metabolism. Proteins placed by automatic annotation (unreviewed entries).

Sub-pathway: dUMP from dCTP (dUTP route)
Step 2 of 2: dUTP diphosphatase (EC 3.6.1.23). Genes: dut (VE26_15415, A0A0F5FGF4)
  dUTP + H2O = dUMP + diphosphate + H(+) [RHEA:10248]
